TCA cycle in Caldisericum exile AZM16c01

Genome GCF_000284335.1 (Other_Bacteria); 2 of 16 orthologous groups present.

- SucD, Succinyl-CoA synthetase, alpha subunit (COG0074; EC 6.2.1.5): CSE_RS03360 (WP_014453244.1, 517 aa), CSE_RS04935 (WP_014453547.1, 293 aa)
- SucC, Succinyl-CoA synthetase, beta subunit (COG0045; EC 6.2.1.5): CSE_RS04940 (WP_014453548.1, 378 aa)
Not found in this genome: GltA (COG0372), AcnA (COG1048), AcnB (COG1049), Icd (COG0538), IcdM (COG2838), LeuB (COG0473), SucA (COG0567), SdhA (COG1053), SdhB/FrdB (COG0479), TtdA (COG1951), FumA (COG1838), FumC (COG0114), Mdh (COG0039), AllD (COG2055)
